# RNA biosynthesis > DNA-dependent RNA polymerase (Pol) complexes > Pol I catalytic components

Organism: Marchantia polymorpha
Source: MapMan bin assignment (PLAZA 5.0)

RNA biosynthesis > DNA-dependent RNA polymerase (Pol) complexes > Pol I catalytic components > subunit 1 (1):
- Mapoly0053s0083

RNA biosynthesis > DNA-dependent RNA polymerase (Pol) complexes > Pol I catalytic components > subunit 2 (1):
- Mapoly0004s0090

Identifier: 15.1.1
Parent bin: RNA biosynthesis > DNA-dependent RNA polymerase (Pol) complexes
Child terms with annotated genes: RNA biosynthesis > DNA-dependent RNA polymerase (Pol) complexes > Pol I catalytic components > subunit 1 (1); RNA biosynthesis > DNA-dependent RNA polymerase (Pol) complexes > Pol I catalytic components > subunit 2 (1)
